A KEGG organism pathway
Organism: Pseudocercospora fijiensis (Eukaryotes > Fungi > Ascomycetes > Dothideomycetes)
The steps and any description are KEGG's general ones. This genome's genes are matched to them by orthology.

Reaction sequence 1
Step 1: Glycine => 5-Aminolevulinate. Succinyl-CoA + Glycine <=> 5-Aminolevulinate + CoA + CO2 (R00830, EC 2.3.1.37). Catalysed by 5-aminolevulinate synthase: MYCFIDRAFT_57285.
Step 2: 5-Aminolevulinate => Porphobilinogen. 2 5-Aminolevulinate <=> Porphobilinogen + 2 H2O (R00036, EC 4.2.1.24). Catalysed by porphobilinogen synthase: MYCFIDRAFT_152961.
Step 3: Porphobilinogen => Hydroxymethylbilane. 4 Porphobilinogen + H2O <=> Hydroxymethylbilane + 4 Ammonia (R00084, EC 2.5.1.61). Catalysed by hydroxymethylbilane synthase: MYCFIDRAFT_39769.
Step 4: Hydroxymethylbilane => Uroporphyrinogen III. Hydroxymethylbilane <=> Uroporphyrinogen III + H2O (R03165, EC 4.2.1.75). Catalysed by uroporphyrinogen-III synthase: MYCFIDRAFT_211753.
Step 5: Uroporphyrinogen III => Coproporphyrinogen III. Uroporphyrinogen III <=> Coproporphyrinogen III + 4 CO2 (R03197, EC 4.1.1.37). Catalysed by uroporphyrinogen decarboxylase: MYCFIDRAFT_87905.
Step 6: Coproporphyrinogen III => Protoporphyrinogen IX. Coproporphyrinogen III + Oxygen <=> Protoporphyrinogen IX + 2 CO2 + 2 H2O (R03220, EC 1.3.3.3). Catalysed by coproporphyrinogen III oxidase: MYCFIDRAFT_150663.
Step 7: Protoporphyrinogen IX => Protoporphyrin. Protoporphyrinogen IX + 3 Oxygen <=> Protoporphyrin + 3 Hydrogen peroxide (R03222, EC 1.3.3.4). Catalysed by protoporphyrinogen/coproporphyrinogen III oxidase: MYCFIDRAFT_211877.
Step 8: Protoporphyrin => Heme. Protoporphyrin + Fe2+ <=> Heme + 2 H+ (R00310, EC 4.98.1.1). Catalysed by protoporphyrin/coproporphyrin ferrochelatase: MYCFIDRAFT_88977.

Reaction sequence 2 (genes listed for only part of it)
Step 1: L-Glutamyl-tRNA(Glu) => (S)-4-Amino-5-oxopentanoate. Reaction R04109. No gene is listed for this step.
Step 2: (S)-4-Amino-5-oxopentanoate => 5-Aminolevulinate. Reaction R02272. No gene is listed for this step.
Step 3: 5-Aminolevulinate => Porphobilinogen. Reaction R00036 (MYCFIDRAFT_152961), as in step 2 of reaction sequence 1.
Step 4: Porphobilinogen => Hydroxymethylbilane. Reaction R00084 (MYCFIDRAFT_39769), as in step 3 of reaction sequence 1.
Step 5: Hydroxymethylbilane => Uroporphyrinogen III. Reaction R03165 (MYCFIDRAFT_211753), as in step 4 of reaction sequence 1.
Step 6: Uroporphyrinogen III => Precorrin 2. 2 S-Adenosyl-L-methionine + Uroporphyrinogen III <=> 2 S-Adenosyl-L-homocysteine + Precorrin 2 (R03194, EC 2.1.1.107). Catalysed by uroporphyrin-III C-methyltransferase: MYCFIDRAFT_210555.
Step 7: Precorrin 2 => Sirohydrochlorin. Precorrin 2 + NAD+ <=> Sirohydrochlorin + NADH + H+ (R03947, EC 1.3.1.76). Catalysed by precorrin-2 dehydrogenase / sirohydrochlorin ferrochelatase: MYCFIDRAFT_60255.
Step 8: Sirohydrochlorin => Siroheme. Siroheme + 2 H+ <=> Fe2+ + Sirohydrochlorin (R02864, EC 4.99.1.4). Catalysed by precorrin-2 dehydrogenase / sirohydrochlorin ferrochelatase: MYCFIDRAFT_60255.

Reaction sequence 3 (genes listed for only part of it)
Step 1: L-Glutamyl-tRNA(Glu) => (S)-4-Amino-5-oxopentanoate. Reaction R04109. No gene is listed for this step.
Step 2: (S)-4-Amino-5-oxopentanoate => 5-Aminolevulinate. Reaction R02272. No gene is listed for this step.
Step 3: 5-Aminolevulinate => Porphobilinogen. Reaction R00036 (MYCFIDRAFT_152961), as in step 2 of reaction sequence 1.
Step 4: Porphobilinogen => Hydroxymethylbilane. Reaction R00084 (MYCFIDRAFT_39769), as in step 3 of reaction sequence 1.
Step 5: Hydroxymethylbilane => Uroporphyrinogen III. Reaction R03165 (MYCFIDRAFT_211753), as in step 4 of reaction sequence 1.
Step 6: Uroporphyrinogen III => Coproporphyrinogen III. Reaction R03197 (MYCFIDRAFT_87905), as in step 5 of reaction sequence 1.
Step 7: Coproporphyrinogen III => Coproporphyrin III. Coproporphyrinogen III + 3 Oxygen <=> Coproporphyrin III + 3 Hydrogen peroxide (R04178, EC 1.3.3.15). Catalysed by protoporphyrinogen/coproporphyrinogen III oxidase: MYCFIDRAFT_211877.
Step 8: Coproporphyrin III => Fe-coproporphyrin III. Fe-coproporphyrin III + 2 H+ <=> Coproporphyrin III + Fe2+ (R11329, EC 4.99.1.9). Catalysed by protoporphyrin/coproporphyrin ferrochelatase: MYCFIDRAFT_88977.
Step 9: Fe-coproporphyrin III => Heme. Reaction R11522. No gene is listed for this step.

Further reactions
L-Glutamate => L-Glutamyl-tRNA(Glu). tRNA(Glu) + L-Glutamate + ATP <=> L-Glutamyl-tRNA(Glu) + Diphosphate + AMP (R05578, EC 6.1.1.17). Catalysed by glutamyl-tRNA synthetase: MYCFIDRAFT_213977, MYCFIDRAFT_52738.
Uroporphyrinogen I => Coproporphyrinogen I. Uroporphyrinogen I <=> Coproporphyrinogen I + 4 CO2 (R04972, EC 4.1.1.37). Catalysed by uroporphyrinogen decarboxylase: MYCFIDRAFT_87905.
Fe2+ => Fe3+. Oxygen + 4 Fe2+ + 4 H+ <=> 4 Fe3+ + 2 H2O (R00078, EC 1.16.3.1). Catalysed by frataxin: MYCFIDRAFT_101814.
Bilirubin => Biliverdin. 2 Bilirubin + Oxygen <=> 2 Biliverdin + 2 H2O (R02394, EC 1.3.3.5). Catalysed by bilirubin oxidase: MYCFIDRAFT_48579.
Heme => Cytochrome c. Cytochrome c <=> Apocytochrome c + Heme (R02480, EC 4.4.1.17). Catalysed by cytochrome c heme-lyase: MYCFIDRAFT_168848, MYCFIDRAFT_210968.
Heme => Heme O. Heme + H2O + trans,trans-Farnesyl diphosphate <=> Heme O + Diphosphate (R07411, EC 2.5.1.141). Catalysed by heme o synthase: MYCFIDRAFT_98134.
Heme O => Heme A. Heme O + H2O + 2 Acceptor <=> Heme A + 2 Reduced acceptor (R07412, EC 1.17.99.9). Catalysed by heme a synthase: MYCFIDRAFT_213244.

Name of this pathway: Porphyrin metabolism - Pseudocercospora fijiensis
KEGG pathway pfj00860
Class: Metabolism > Metabolism of cofactors and vitamins

Modules complete in this genome
Heme biosynthesis, animals and fungi, glycine => heme (M00868)
